# Acarbose and validamycin biosynthesis - Polynucleobacter yangtzensis
KEGG pathway pyt00525
Organism: Polynucleobacter yangtzensis (Prokaryotes > Bacteria > Betaproteobacteria > Polynucleobacter)
The steps and any description are KEGG's general ones. This genome's genes are matched to them by orthology.
Class: Metabolism > Biosynthesis of other secondary metabolites

[Reactions]
- D-Glucose 1-phosphate => dTDP-glucose. dTTP + D-Glucose 1-phosphate <=> Diphosphate + dTDP-glucose (R02328, EC 2.7.7.24). Catalysed by glucose-1-phosphate thymidylyltransferase: rmlA (PKF023_02650).
- dTDP-glucose => dTDP-4-oxo-6-deoxy-D-glucose. dTDP-glucose <=> dTDP-4-oxo-6-deoxy-D-glucose + H2O (R06513, EC 4.2.1.46). Catalysed by dTDP-glucose 4,6-dehydratase: rmlB (PKF023_02630).

[Compounds on the reference map, across all species]
D-Glucose 1-phosphate; dTDP-glucose; dTDP-4-amino-4,6-dideoxy-D-glucose; Acarbose; dTDP-4-oxo-6-deoxy-D-glucose; Validamycin A; 2-epi-5-epi-Valiolone; 2-epi-5-epi-Valiolone 7-phosphate; 5-epi-Valiolone 7-phosphate; 5-epi-Valiolone; 2-Keto-5-epi-valiolone; Valienone; Valienone 7-phosphate; Salbostatin; Cetoniacytone A; Validoxylamine A; alpha-D-Sedoheptulopyranose 7-phosphate; Acarbose 7IV-phosphate; 5-epi-Valiolol 7-phosphate; 1-epi-Valienol 7-phosphate; 1,7-Diphospho-1-epi-valienol; NDP-1-epi-valienol 7-phosphate; dTDP-acarviose-7-phosphate; 1-epi-Valienol 1-phosphate; NDP-1-epi-valienol; Salbostatin 6'-phosphate; Validamine 7-phosphate; Validone 7-phosphate; Validoxylamine A 7'-phosphate; 2-Amino-5-epi-valiolone; 2-Aminovalienone; Cetoniacytone B; Validamycin B; Valienol 1-phosphate; GDP-valienol; Valienol 7-phosphate

[Related pathways]
- Pentose phosphate pathway; Amino sugar and nucleotide sugar metabolism
